Organism: Lotus japonicus
Source: MapMan bin assignment (PLAZA 5.0)

Genes assigned to this bin (1):
- Lj1g0014615

MapMan bin: Protein homeostasis > autophagy > phagophore expansion > ATG8-phosphatidylethanolamine conjugation system > ATG8-maturation peptidase (ATG4)
Identifier: 19.3.3.4.2
Parent bin: Protein homeostasis > autophagy > phagophore expansion > ATG8-phosphatidylethanolamine conjugation system
